One subsystem of EMBL GEMs Porphyromonas bennonis DSM 23058 JCM 16335, a genome-scale metabolic model of Porphyromonas bennonis DSM 23058 JCM 16335: 21 reactions and 21 genes.
The model file names no subsystems; reactions are grouped by the subsystem or pathway that their identifiers have in BiGG, VMH, KEGG or MetaCyc, so a group may be only a fragment of its pathway.

1. Adenylosuccinate synthase, EC 6.3.4.4
   L-Aspartate + GTP + IMP -> N6-(1,2-Dicarboxyethyl)-AMP + GDP + 2 H+ + Phosphate  (cytosol)
   Genes: WP_018107743.1

2. Adenylsuccinate lyase, EC 4.3.2.2
   N6-(1,2-Dicarboxyethyl)-AMP <-> AMP + Fumarate  (cytosol)
   Genes: WP_018106372.1

3. Adenylosuccinate lyase, EC 4.3.2.2
   (S)-2-[5-Amino-1-(5-phospho-D-ribosyl)imidazole-4-carboxamido]succinate <-> 5-Amino-1-(5-Phospho-D-ribosyl)imidazole-4-carboxamide + Fumarate  (cytosol)
   Genes: WP_018106372.1

4. Phosphoribosylaminoimidazolecarboxamide formyltransferase, EC 2.1.2.3
   10-Formyltetrahydrofolate + 5-Amino-1-(5-Phospho-D-ribosyl)imidazole-4-carboxamide <-> 5-Formamido-1-(5-phospho-D-ribosyl)imidazole-4-carboxamide + 5,6,7,8-Tetrahydrofolate  (cytosol)
   Genes: WP_018106406.1

5. IMP cyclohydrolase, EC 3.5.4.10
   H2O + IMP <-> 5-Formamido-1-(5-phospho-D-ribosyl)imidazole-4-carboxamide  (cytosol)
   Genes: WP_018106406.1

6. Phosphoribosylglycinamide formyltransferase, EC 2.1.2.2
   10-Formyltetrahydrofolate + N1-(5-Phospho-D-ribosyl)glycinamide <-> N2-Formyl-N1-(5-phospho-D-ribosyl)glycinamide + H+ + 5,6,7,8-Tetrahydrofolate  (cytosol)
   Genes: WP_025081943.1

7. Phosphoribosylformylglycinamidine synthase, EC 6.3.5.3
   ATP + N2-Formyl-N1-(5-phospho-D-ribosyl)glycinamide + L-Glutamine + H2O -> ADP + 2-(Formamido)-N1-(5-phospho-D-ribosyl)acetamidine + L-Glutamate + H+ + Phosphate  (cytosol)
   Genes: WP_018107778.1

8. Phosphoribosylaminoimidazole synthase, EC 6.3.3.1
   ATP + 2-(Formamido)-N1-(5-phospho-D-ribosyl)acetamidine -> ADP + 5-amino-1-(5-phospho-D-ribosyl)imidazole + 2 H+ + Phosphate  (cytosol)
   Genes: WP_018106898.1

9. Aspartate carbamoyltransferase, EC 2.1.3.2
   L-Aspartate + Carbamoyl phosphate -> N-Carbamoyl-L-aspartate + H+ + Phosphate  (cytosol)
   Genes: WP_018106403.1 or WP_018107199.1 or (WP_018107198.1 and WP_018107199.1)

10. Dihydroorotase, EC 3.5.2.3
   (S)-Dihydroorotate + H2O <-> N-Carbamoyl-L-aspartate + H+  (cytosol)
   Genes: WP_018106403.1 or WP_018106848.1

11. CTP synthase (glutamine), EC 6.3.4.2
   ATP + L-Glutamine + H2O + UTP -> ADP + CTP + L-Glutamate + 2 H+ + Phosphate  (cytosol)
   Genes: WP_018107403.1

12. Dihydroorotic acid (menaquinone-8)
   (S)-Dihydroorotate + Menaquinone 8 -> Menaquinol 8 + Orotate  (cytosol)
   Genes: WP_018106695.1 and WP_025081453.1

13. Orotate phosphoribosyltransferase, EC 2.4.2.10
   Orotidine 5'-phosphate + Diphosphate <-> Orotate + 5-Phospho-alpha-D-ribose 1-diphosphate  (cytosol)
   Genes: WP_018106717.1

14. Glutamine phosphoribosyldiphosphate amidotransferase, EC 2.4.2.14
   L-Glutamine + H2O + 5-Phospho-alpha-D-ribose 1-diphosphate -> L-Glutamate + Diphosphate + 5-Phospho-beta-D-ribosylamine  (cytosol)
   Genes: WP_018106401.1

15. Phosphoribosylglycinamide synthase, EC 6.3.4.13
   ATP + Glycine + 5-Phospho-beta-D-ribosylamine <-> ADP + N1-(5-Phospho-D-ribosyl)glycinamide + H+ + Phosphate  (cytosol)
   Genes: WP_018106504.1

16. IMP dehydrogenase, EC 1.1.1.205
   H2O + IMP + Nicotinamide adenine dinucleotide -> H+ + Nicotinamide adenine dinucleotide - reduced + Xanthosine 5'-phosphate  (cytosol)
   Genes: WP_018106537.1

17. GMP synthase, EC 6.3.5.2
   ATP + Ammonium + Xanthosine 5'-phosphate -> AMP + GMP + 2 H+ + Diphosphate  (cytosol)
   Genes: WP_018107905.1

18. Guanylate kinase  GMPdATP, EC 2.7.4.8
   DATP + GMP <-> DADP + GDP  (cytosol)
   Genes: WP_018107149.1

19. GMP synthase, EC 6.3.5.2
   ATP + L-Glutamine + H2O + Xanthosine 5'-phosphate -> AMP + L-Glutamate + GMP + 2 H+ + Diphosphate  (cytosol)
   Genes: WP_018107905.1

20. Orotidine-5'-phosphate decarboxylase, EC 4.1.1.23
   H+ + Orotidine 5'-phosphate -> CO2 + UMP  (cytosol)
   Genes: WP_018107188.1

21. Phosphoribosylaminoimidazolesuccinocarboxamide synthase, EC 6.3.2.6
   5-amino-1-(5-phospho-D-ribosyl)imidazole-4-carboxylate + L-Aspartate + ATP -> (S)-2-[5-Amino-1-(5-phospho-D-ribosyl)imidazole-4-carboxamido]succinate + ADP + H+ + Phosphate  (cytosol)
   Genes: WP_018107530.1

Genes: WP_018106372.1, WP_018107743.1, WP_018106406.1, WP_018106403.1, WP_018107199.1, WP_018107198.1, WP_018107403.1, WP_018106695.1, WP_025081453.1, WP_018106848.1, WP_025081943.1, WP_018107149.1, WP_018106401.1, WP_018107905.1, WP_018106537.1, WP_018107188.1, WP_018106717.1, WP_018106504.1, WP_018106898.1, WP_018107530.1, WP_018107778.1

Subsystem: Purine and Pyrimidine Biosynthesis